MapMan bin: Cell cycle > mitosis and meiosis > chromatin condensation > condensin II complex > CAP-D2B component
Species: Cyanidioschyzon merolae
Database: MapMan bin assignment (Mercator4 X4, Ensembl Plants 39)
Identifier: 13.3.1.3.1
Parent bin: Cell cycle > mitosis and meiosis > chromatin condensation > condensin II complex

Genes assigned to this bin (1):
- CYME_CMQ236C (chromosome assembly complex Condensin II, subunit D3)
